wax esters biosynthesis I

Organism: Volvox carteri
Source: VcarteriCyc enzyme list, placed on PMN pathways by enzyme name (computationally predicted pathway/genome database)

Reaction steps:
1. a long-chain fatty acyl-CoA + 2 NADPH + 2 H+ => a long-chain fatty alcohol + coenzyme A + 2 NADP+ (EC 1.2.1.84; RXN-9344)
   enzyme: fatty acyl reductase, encoded by Vocar.0015s0121
2. a long-chain fatty acyl-CoA + a long-chain fatty alcohol => coenzyme A + a long-chain alcohol--long-chain acyl wax ester (EC 2.3.1.75; 2.3.1.75-RXN)
   enzyme: long-chain-alcohol O-fatty-acyltransferase, encoded by Vocar.0007s0219, Vocar.0023s0188, Vocar.0023s0195, Vocar.0023s0187, Vocar.0023s0194, Vocar.0030s0058, Vocar.0012s0083, Vocar.0018s0111

Genes (9): Vocar.0015s0121, Vocar.0007s0219, Vocar.0023s0188, Vocar.0023s0195, Vocar.0023s0187, Vocar.0023s0194, Vocar.0030s0058, Vocar.0012s0083, Vocar.0018s0111

Identifier: PWY-5884
Synonyms: jojoba wax biosynthesis; liquid seed wax biosynthesis
Pathway class: Fatty Acid and Lipid Biosynthesis
Evidence in the reference record: computational

Summary (from the reference record of this pathway):
Seeds of jojoba, a desert shrub contain an unique lipid or esters of very long-chain fatty acids (18:1, 20:1, 22:1) and long-chain alcohols. It is unique among higher plants in that the seed that has storage lipids in the form of liquid wax [PMID 10712527]. The waxes are produced in developing embryos during seed formation. The commercial interest in cultivating this plant for industrial and pharmaceutical use of its wax has lead to the identification of the biosynthetic pathways and some genes have been cloned. Transgenic technology has enabled the engineering of these genes into other plants with promising results. Several U.S patents exists for the enzymes of this pathway given their potential use in industry [PMID 8742713]. This pathway is carried forward by a alcohol forming FAR (fatty acyl-CoA reductase) that is part of the integral membrane, they carry out the reduction of fatty acyl-CoA to a fatty alcohol by a four-electron transfer [PMID 10712526]. NADH or NADPH are used as cofactors, the reaction proceeds through an aldehyde that is not released. These enzymes are distinct from other soluble FAR's that carry out the reduction in a two step electron transfer yielding an aldehyde and a second step is involved in the formation of an alcohol. Jojoba wax synthase shares protein sequence identity with seven Arabidopsis genes, though none have been isolated yet. Co-expression of the enzyme complement of jojoba KCS, FAR and WS in transgenic Arabidopsis plants resulted in the production of large amounts of wax in the seeds. Wax monoester production in mammals seems to be carried out by enzymes that do not have similarities with the plant wax synthases described in this pathway based on the cloning and characterization of wax synthase from mouse preputial glands [PMID 15220349].
